A KEGG organism pathway
Organism: Acetobacter persici (Prokaryotes > Bacteria > Alphaproteobacteria > Acetobacter)
The steps and any description are KEGG's general ones. This genome's genes are matched to them by orthology.

Interactions and regulation (reference wiring, genes placed by orthology)
- Key: -> activation, -| inhibition, => induced expression, =| repressed expression, --- binding, -+- dissociation, ..> indirect effect, -/- lost interaction, ... state change.
- Sulfate/Thiosulfate is linked to the complex of A0U91_02305 [cysA] + A0U91_02310 [cysW] + A0U91_02315 [cysU] (relation type not given)
- Orthophosphate is linked to the complex of A0U91_07390 [pstB] + A0U91_07395 [pstA] + pstC + A0U91_03030 [pstS]/A0U91_06400 [pstS] (relation type not given)
- Capsular polysaccharide is linked to A0U91_14520 [kpsE]/A0U91_15360 [kpsE] (relation type not given)
- Lipopolysaccharide is linked to the complex of A0U91_05950 [wzt]/A0U91_10335 [wzt] + A0U91_05945 [wzm] (relation type not given)
- Alkanesulfonate is linked to the complex of A0U91_03455 [ssuB] + A0U91_03460 [ssuC] + A0U91_03465 [ssuA] (relation type not given)
- Lipoprotein is linked to the complex of A0U91_13830 [lolD] + A0U91_13825 [lolC_E_F] (relation type not given)
- Lipopolysaccharide is linked to the complex of A0U91_04790 [lptB] + A0U91_03225 [lptG]/A0U91_13880 [lptG] + A0U91_03220 [lptF]/A0U91_13885 [lptF] (relation type not given)
- Heme is linked to the complex of A0U91_07570 [ccmA] + A0U91_07575 [ccmB] + A0U91_03790 [ccmC] (relation type not given)
- Betaine/Choline/L-Proline is linked to A0U91_02225 [proX] (relation type not given)
- D-Methionine is linked to the complex of A0U91_01530 [metN] + A0U91_01535 [metI] + A0U91_01515 [metQ] (relation type not given)
- Phospholipid is linked to the complex of A0U91_03880 [mlaF]/A0U91_09665 [mlaF] + A0U91_03885 [mlaE]/A0U91_04680 [mlaE]/A0U91_09670 [mlaE] + A0U91_06045 [mlaC]/A0U91_06880 [mlaC] + A0U91_02465 [mlaD] group (A0U91_02465 [mlaD], A0U91_03875 [mlaD], A0U91_06805 [mlaD], A0U91_09660 [mlaD]) (relation type not given)

Genes
- A0U91_06585: sulfate transporter subunit [K23163]
- A0U91_02315: sulfate/thiosulfate transporter subunit [K02046]
- A0U91_02310: sulfate ABC transporter permease subunit CysW [K02047]
- A0U91_02305: sulfate ABC transporter ATP-binding protein [K02045; EC 7.3.2.3]
- A0U91_03465: nitrate ABC transporter substrate-binding protein [K15553]
- A0U91_03460: nitrate ABC transporter permease [K15554]
- A0U91_03455: ABC transporter [K15555; EC 7.6.2.14]
- A0U91_02225: glycine/betaine ABC transporter substrate-binding protein [K02002]
- A0U91_06045: toluene transporter [K07323]
- A0U91_06880: toluene transporter [K07323]
- A0U91_02465: organic solvent ABC transporter substrate-binding protein [K02067]
- A0U91_03875: ABC transporter substrate-binding protein [K02067]
- A0U91_06805: outer membrane lipid asymmetry maintenance protein MlaD [K02067]
- A0U91_09660: paraquat-inducible protein B [K02067]
- A0U91_03885: ABC transporter permease [K02066]
- A0U91_04680: ABC transporter permease [K02066]
- A0U91_09670: ABC transporter permease [K02066]
- A0U91_03880: ABC transporter ATP-binding protein [K02065]
- A0U91_09665: polyamine ABC transporter ATP-binding protein [K02065]
- A0U91_03030: phosphate ABC transporter substrate-binding protein [K02040]
- A0U91_06400: phosphate ABC transporter substrate-binding protein [K02040]
- pstC (A0U91_07400): phosphate transporter permease subunit PstC [K02037]
- A0U91_07395: phosphate ABC transporter, permease protein PstA [K02038]
- A0U91_07390: phosphate ABC transporter ATP-binding protein [K02036; EC 7.3.2.1]
- A0U91_01515: metal ABC transporter substrate-binding protein [K02073]
- A0U91_01535: ABC transporter permease [K02072]
- A0U91_01530: methionine ABC transporter ATP-binding protein [K02071]
- A0U91_14520: hypothetical protein [K10107]
- A0U91_15360: hypothetical protein [K10107]
- A0U91_05945: permease [K09690]
- A0U91_05950: ABC transporter ATP-binding protein [K09691; EC 7.5.2.14]
- A0U91_10335: ABC transporter ATP-binding protein [K09691; EC 7.5.2.14]
- A0U91_13825: multidrug ABC transporter substrate-binding protein [K09808]
- A0U91_13830: ABC transporter [K09810; EC 7.6.2.-]
- A0U91_03790: heme transporter [K02195]
- A0U91_07575: heme exporter protein CcmB [K02194]
- A0U91_07570: heme ABC transporter ATP-binding protein CcmA [K02193; EC 7.6.2.5]
- A0U91_03220: LPS export ABC transporter permease LptF [K07091]
- A0U91_13885: transporter [K07091]
- A0U91_03225: LPS export ABC transporter permease LptG [K11720]
- A0U91_13880: transporter [K11720]
- A0U91_04790: ABC transporter ATP-binding protein [K06861; EC 7.5.2.5]
- A0U91_03120: cell division protein FtsX [K09811]
- A0U91_03115: cell division ATP-binding protein FtsE [K09812]
- A0U91_03360: ABC transporter permease [K11085; EC 7.5.2.6]
- A0U91_09625: ABC transporter ATP-binding protein [K11004]
- A0U91_13590: metal ABC transporter permease [K24821]
- A0U91_01845: thiol reductant ABC exporter subunit CydC [K16012]
- A0U91_07965: thiol reductant ABC exporter subunit CydC [K16012]
- A0U91_01840: thiol reductant ABC exporter subunit CydD [K16013]
- A0U91_07960: thiol reductant ABC exporter subunit CydD [K16013]
- A0U91_07220: ABC transporter ATP-binding protein [K02471]

This pathway is ABC transporters - Acetobacter persici.
KEGG pathway aper02010
Class: Environmental Information Processing > Membrane transport

The ATP-binding cassette (ABC) transporters form one of the largest known protein families, and are widespread in bacteria, archaea, and eukaryotes. They couple ATP hydrolysis to active transport of a wide variety of substrates such as ions, sugars, lipids, sterols, peptides, proteins, and drugs. The structure of a prokaryotic ABC transporter usually consists of three components; typically two integral membrane proteins each having six transmembrane segments, two peripheral proteins that bind and hydrolyze ATP, and a periplasmic (or lipoprotein) substrate-binding protein. Many of the genes for the three components form operons as in fact observed in many bacterial and archaeal genomes. On the other hand, in a typical eukaryotic ABC transporter, the membrane spanning protein and the ATP-binding protein are fused, forming a multi-domain protein with the membrane-spanning domain (MSD) and the nucleotide-binding domain (NBD).
